Organism: Terrabacter aerolatus. Proteins placed by automatic annotation (unreviewed entries).

Sub-pathway: GMP from XMP (L-Gln route)
Step 1 of 1: GMP synthase (glutamine-hydrolyzing) (EC 6.3.5.2). Genes: guaA (TAE01_15730, A0A512CZX9)
  XMP + L-glutamine + ATP + H2O = GMP + L-glutamate + AMP + diphosphate + 2 H(+) [RHEA:11680]

Pathway: GMP biosynthesis (purine metabolism) in Terrabacter aerolatus.
